LPS lipid A biosynthesis in Candidatus Cryosericum odellii

Class: Bacterial outer membrane biogenesis. Proteins placed by automatic annotation (unreviewed entries).

Member: UDP-N-acetylglucosamine diphosphorylase (EC 2.7.7.23); glucosamine-1-phosphate N-acetyltransferase (EC 2.3.1.157). Genes: glmU (SMC6_02640, A0A398DAX1)
  N-acetyl-alpha-D-glucosamine 1-phosphate + UTP + H(+) = UDP-N-acetyl-alpha-D-glucosamine + diphosphate [RHEA:13509]
  alpha-D-glucosamine 1-phosphate + acetyl-CoA = N-acetyl-alpha-D-glucosamine 1-phosphate + CoA + H(+) [RHEA:13725]
